Receptor: tlr4ba
Organism: Danio rerio

Ligands in cell-cell communication lists:
- ahsg1: listed by ConnectomeDB2025; inferred from the human pair; PMID 22842477
- anxa2b: listed by ConnectomeDB2025; inferred from the human pair; PMID 19965653
- bgna: listed by ConnectomeDB2025; inferred from the human pair; PMID 16025156
- ccn1: listed by ConnectomeDB2025; inferred from the human pair; PMID 32144270
- cirbpb: listed by ConnectomeDB2025; inferred from the human pair; PMID 24097189
- cxcl11.6 (C-X-C motif chemokine 11-6): listed by ConnectomeDB2025; inferred from the human pair; PMID 28724396
- dcn: listed by ConnectomeDB2025; inferred from the human pair; PMID 22087031
- fga: listed by ConnectomeDB2025; inferred from the human pair; PMID 24661950
- fgb: listed by ConnectomeDB2025; inferred from the human pair; PMID 24661950
- fgg: listed by ConnectomeDB2025; inferred from the human pair; PMID 24661950
- hmgb1a: listed by ConnectomeDB2025; inferred from the human pair; PMID 20348922
- hp: listed by ConnectomeDB2025; inferred from the human pair; PMID 31076532
- hsp90b1: listed by ConnectomeDB2025; inferred from the human pair; PMID 11912201
- hspa1b: listed by ConnectomeDB2025; inferred from the human pair; PMID 22528050
- hspa4b: listed by ConnectomeDB2025; inferred from the human pair; PMID 27925208
- icn: listed by ConnectomeDB2025; inferred from the human pair; PMID 24643522
- lgals9l1: listed by ConnectomeDB2025; inferred from the human pair; PMID 34369876
- mbl2: listed by ConnectomeDB2025; inferred from the human pair; PMID 16834340, 16754682
- mmp9: listed by ConnectomeDB2025; inferred from the human pair; PMID 21873432
- prg4b: listed by ConnectomeDB2025; inferred from the human pair; PMID 26643105
- rbp4: listed by ConnectomeDB2025; inferred from the human pair; PMID 33214151
- s100a1: listed by ConnectomeDB2025; inferred from the human pair; PMID 24833748
- s100a10b: listed by ConnectomeDB2025; inferred from the human pair; PMID 23611140
- s100s: listed by ConnectomeDB2025; inferred from the human pair; PMID 17767165, 26329314, 28137827
- saa: listed by ConnectomeDB2025; inferred from the human pair; PMID 35247611, 23858030
- tnca: listed by ConnectomeDB2025; inferred from the human pair; PMID 29150600
- wnt5a: listed by ConnectomeDB2025; inferred from the human pair; PMID 31098409